Complex: Predicted complex FAM168A-TMEM51-WBP2
Organism: Homo sapiens
Complex Portal accession: CPX-14538

Components:
FAM168A (Protein FAM168A, UniProt Q92567)
WBP2 (WW domain-binding protein 2, UniProt Q969T9)
TMEM51 (Transmembrane protein 51, UniProt Q9NW97)

hu.MAP: huMAP3_09663.1
Evidence: machine learning method evidence used in automatic assertion (ECO:0008004)